L-tryptophan biosynthesis in Actinomadura rayongensis

Class: Amino-acid biosynthesis. Proteins placed by automatic annotation (unreviewed entries).

Sub-pathway: L-tryptophan from chorismate
Step 1 of 5: anthranilate synthase (EC 4.1.3.27). Genes: GQ466_24110 (A0A6I4WJD1)
  chorismate + L-glutamine = anthranilate + pyruvate + L-glutamate + H(+) [RHEA:21732]
Step 2 of 5: anthranilate phosphoribosyltransferase (EC 2.4.2.18). Genes: trpD (GQ466_07630, A0A6I4WAY1)
  N-(5-phospho-beta-D-ribosyl)anthranilate + diphosphate = 5-phospho-alpha-D-ribose 1-diphosphate + anthranilate [RHEA:11768]
Step 4 of 5: indole-3-glycerol-phosphate synthase (EC 4.1.1.48). Genes: trpC (GQ466_08630, A0A6I4W3W6)
  1-(2-carboxyphenylamino)-1-deoxy-D-ribulose 5-phosphate + H(+) = (1S,2R)-1-C-(indol-3-yl)glycerol 3-phosphate + CO2 + H2O [RHEA:23476]
Step 5 of 5: tryptophan synthase (EC 4.2.1.20). Genes: trpA (GQ466_08640, A0A6I4W3T5), trpB (GQ466_08635, A0A6I4WBI8)
  (1S,2R)-1-C-(indol-3-yl)glycerol 3-phosphate + L-serine = D-glyceraldehyde 3-phosphate + L-tryptophan + H2O [RHEA:10532]
